A KEGG organism pathway
Organism: Oceanicola sp. D3 (Prokaryotes > Bacteria > Alphaproteobacteria > Oceanicola)
Genes are placed on KEGG's reference pathway by orthology. The organism may not use every step.
Only part of this genome's gene assignments is listed here.

## Interactions and regulation (reference wiring, genes placed by orthology)
* Key: -> activation, -| inhibition, => induced expression, =| repressed expression, --- binding, -+- dissociation, ..> indirect effect, -/- lost interaction, ... state change.
* blaOXA -| beta-Lactam antibiotics
* beta-Lactam antibiotics -| FHY55_08165 [mrcA]; mrdA; FHY55_14280 [ftsI]
* bla -| beta-Lactam antibiotics
* FHY55_14065 [bla2] -| beta-Lactam antibiotics

## Genes
* FHY55_12110: glycoside hydrolase family 3 protein [K01207; EC 3.2.1.52]
* FHY55_14280: penicillin-binding protein 2 [K03587; EC 3.4.16.4]
* FHY55_08165: PBP1A family penicillin-binding protein [K05366; EC 2.4.99.28, 3.4.16.4]
* mrdA (FHY55_05990): penicillin-binding protein 2 [K05515; EC 3.4.16.4]
* bla (FHY55_01645): class A beta-lactamase [K17836; EC 3.5.2.6]
* FHY55_14065: MBL fold metallo-hydrolase [K17837; EC 3.5.2.6]
* blaOXA (FHY55_19735): class D beta-lactamase [K17838; EC 3.5.2.6]

This pathway is beta-Lactam resistance - Oceanicola sp. D3.
KEGG pathway ocd01501
Class: Human Diseases > Drug resistance: antimicrobial

The beta-lactam antibiotics are the most widely used group of antibiotics, which exert their effect by interfering with the structural crosslinking of peptidoglycans in bacterial cell walls. Over the past decades, a rapid increase in the number of beta-lactam-resistant clinical isolates is observed. Bacterial resistance to beta-lactam antibiotics can be achieved by any of the following strategies: producing inactivating enzymes called beta-lactamases, altering the beta-lactam targets of penicillin-binding proteins (PBPs), reducing transport of beta-lactams into the periplasmic space via changes in porins, and using the mechanisms for exclusion of beta-lactams by way of efflux pumps. Resistance may result from intrinsic properties of organisms, through gene mutations, and through plasmid- and transposon-specified genes.
